One subsystem of 1851514.13 (emmamglass/ProbioticsAndWomensHealth), a genome-scale metabolic model of Scandinavium goeteborgense: 4 reactions and 10 genes.
The model file names no subsystems; reactions are grouped by the subsystem or pathway that their identifiers have in BiGG, VMH, KEGG or MetaCyc, so a group may be only a fragment of its pathway.
Identifiers like bfa:Bfae_28180 are KEGG genes, often of other species, which seem to stand in for this genome's matching genes.

1. Sulfatide sulfohydrolase, EC 3.1.6.1, 3.1.6.8
   Sulfatide + H2O <-> Cerebroside + Sulfate + H+  (cytosol)
   Genes: bfa:Bfae_28180 or bcel:BcellWH2_01846 or vir:X953_15095 or pcay:FRD00_07775

2. Digalactosylceramide galactohydrolase, EC 3.2.1.22
   Digalactosylceramide + H2O <-> beta D-Galactose + Cerebroside  (cytosol)
   Genes: ppsc:EHS13_22105

3. Acylneuraminyl hydrolase, EC 3.2.1.18
   5-acetamido-3,5-dideoxy-D-glycero-beta-D-galacto-non-2-ulopyranosonate + Cerebroside <-> GM4 + H2O  (cytosol)
   Genes: bhud:A6A11_05640

4. R06099, EC 3.2.1.23
   LacCer + H2O <-> alpha-D-Galactose + Glucocerebroside  (cytosol)
   Genes: grc:GI584_08315 or sgoe:A8O29_017650 or lrs:PX52LOC_03356 or kpnk:BN49_2708

Genes: bfa:Bfae_28180, bcel:BcellWH2_01846, vir:X953_15095, pcay:FRD00_07775, grc:GI584_08315, sgoe:A8O29_017650, lrs:PX52LOC_03356, kpnk:BN49_2708, ppsc:EHS13_22105, bhud:A6A11_05640

Subsystem: Sphingolipid metabolism